Organism: Saccharum spontaneum
Source: MapMan bin assignment (PLAZA 5.0)

Genes assigned to this bin (54):
Sspon.01G0013800-4D, Sspon.03G0014110-2B, Sspon.03G0015480-2C, Sspon.01G0002010-2D, Sspon.01G0001990-1A, Sspon.03G0014080-1P, Sspon.01G0002010-1A, Sspon.07G0013130-1A, Sspon.03G0005720-1A, Sspon.07G0013140-2D, Sspon.04G0010540-1A, Sspon.03G0005720-3D, Sspon.07G0013130-2D, Sspon.06G0007920-2C, Sspon.03G0014100-2C, Sspon.07G0013110-2B, Sspon.03G0014080-1A, Sspon.04G0010540-2B, Sspon.03G0015480-1A, Sspon.07G0026440-1B, Sspon.03G0018440-1A, Sspon.03G0027440-2C, Sspon.01G0002000-2D, Sspon.03G0033890-1B, Sspon.01G0041050-1B,
Sspon.01G0041050-2C, Sspon.07G0013090-2B, Sspon.07G0013110-1T, Sspon.01G0032830-2B, Sspon.06G0007920-1A, Sspon.07G0013140-1T, Sspon.03G0014100-1A, Sspon.03G0014110-3C, Sspon.01G0001970-1P, Sspon.07G0013140-1A, Sspon.05G0037280-1D, Sspon.01G0001970-1A, Sspon.03G0014110-1T, Sspon.04G0010540-4D, Sspon.07G0013120-2C, Sspon.01G0001990-2D, Sspon.03G0014080-2C, Sspon.01G0001970-2C, Sspon.01G0002000-1A, Sspon.04G0010540-3C, Sspon.03G0027440-1B, Sspon.01G0032780-1A, Sspon.07G0013110-3C, Sspon.07G0013110-1P, Sspon.03G0014110-1A,
Sspon.05G0030910-1C, Sspon.07G0013110-1A, Sspon.01G0013800-1P, Sspon.03G0040590-1C

MapMan bin: Redox homeostasis > glutathione-based redox regulation > glutathione S-transferase activities > class phi glutathione S-transferase
Identifier: 10.3.3.4
Parent bin: Redox homeostasis > glutathione-based redox regulation > glutathione S-transferase activities
